MapMan bin: Protein homeostasis > proteolysis > serine-type peptidase activities > S8-class protease (subtilisin) families > protease (SBT1)
Species: Sequoiadendron giganteum
Database: MapMan bin assignment (PLAZA 5.0)
Identifier: 19.4.2.1.1
Parent bin: Protein homeostasis > proteolysis > serine-type peptidase activities > S8-class protease (subtilisin) families

Genes assigned to this bin (9):
SEGI_11026 SEGI_12093 SEGI_13058 SEGI_14918 SEGI_15903 SEGI_21571 SEGI_30543 SEGI_36608 SEGI_38564
